Lidocaine metabolism
Rattus norvegicus pathway, WikiPathways WP2646
This pathway was inferred from Homo sapiens pathway WP2646.gpml (WP2646_r139959) with a 100.0% conversion rate.
Classified as: phase I biotransformation pathway via cytochrome P450; xenobiotic metabolic pathway

Lidocaine is primarily metabolized by CYP1A2 but minor involvement of CYP3A4 is observed too. Based on KEGG.

Steps of the pathway:
- Lidocaine is converted to monoethyl glycinexylidide (catalysed by Cyp3a62, Cyp1a2; PMID 14749694, 10608481, 16918719, 4683073)
- Lidocaine is converted to 2,6-xylidine
- Lidocaine is converted to 3-hydroxylidocaine (catalysed by Cyp1a2, Cyp3a62; PMID 10608481, 16918719)
- monoethyl glycinexylidide is converted to 2,6-xylidine (PMID 4683073)
- monoethyl glycinexylidide is converted to glycinexylidide (PMID 4683073)
- monoethyl glycinexylidide is converted to 3-hydroxymonoethyl glycinexylidide
- 2,6-xylidine is converted to 2-amino-3-methylbenzoate
- 2,6-xylidine is converted to 4-hydroxy- 2,6-dimethylaniline
- glycinexylidide is converted to 2,6-xylidine
- 3-hydroxylidocaine is converted to 3-hydroxymonoethyl glycinexylidide

Gene products (2): Cyp3a62, Cyp1a2

Small molecules: 2,6-xylidine (CHEBI:28738), 3-hydroxymonoethyl glycinexylidide (KEGG Compound C16572), glycinexylidide (CHEBI:357241), Lidocaine (HMDB0014426), 2-amino-3-methylbenzoate (PubChem-compound 4161142), monoethyl glycinexylidide (PubChem-compound 24415), 3-hydroxylidocaine (PubChem-compound 161824), 4-hydroxy- 2,6-dimethylaniline (CHEBI:55545)

Literature for components:
- glycinexylidide: PMID 4683073
References:
- Orlando R et al. (2004) Cytochrome P450 1A2 is a major determinant of lidocaine metabolism in vivo: effects of liver function. Clin Pharmacol Ther. PMID 14749694
- Wang JS et al. (1999) Fluvoxamine is a more potent inhibitor of lidocaine metabolism than ketoconazole and erythromycin in vitro. Pharmacol Toxicol. PMID 10608481
- Isohanni MH et al. (2006) Effect of fluvoxamine and erythromycin on the pharmacokinetics of oral lidocaine. Basic Clin Pharmacol Toxicol. PMID 16918719
- Strong JM et al. (1973) Identification of glycinexylidide in patients treated with intravenous lidocaine. Clin Pharmacol Ther. PMID 4683073